Fatty acid biosynthesis in Paramesorhizobium leguminum

Class: Lipid metabolism. Proteins placed by automatic annotation (unreviewed entries).

Member: enoyl-[acyl-carrier-protein] reductase (NADH) (EC 1.3.1.9). Genes: C7477_101255 (A0A318T7L5), C7477_10496 (A0A318T7U7)
  a 2,3-saturated acyl-[ACP] + NAD(+) = a (2E)-enoyl-[ACP] + NADH + H(+) [RHEA:10240]
Member: beta-ketoacyl-[acyl-carrier-protein] synthase III (EC 2.3.1.180). Genes: fabH (C7477_11519, A0A318T2V8)
  malonyl-[ACP] + acetyl-CoA + H(+) = 3-oxobutanoyl-[ACP] + CO2 + CoA [RHEA:12080]
Member: 3-hydroxyacyl-[acyl-carrier-protein] dehydratase (EC 4.2.1.59); trans-2-decenoyl-[acyl-carrier-protein] isomerase (EC 5.3.3.14). Genes: fabA (C7477_10494, A0A318T906)
  a (3R)-hydroxyacyl-[ACP] = a (2E)-enoyl-[ACP] + H2O [RHEA:13097]
  (3R)-hydroxydecanoyl-[ACP] = (2E)-decenoyl-[ACP] + H2O [RHEA:41860]
  (2E)-decenoyl-[ACP] = (3Z)-decenoyl-[ACP] [RHEA:23568]
Member: 3-oxoacyl-[acyl-carrier-protein] reductase (EC 1.1.1.100). Genes: C7477_107173 (A0A318T296)
  a (3R)-hydroxyacyl-[ACP] + NADP(+) = a 3-oxoacyl-[ACP] + NADPH + H(+) [RHEA:17397]
Member: beta-ketoacyl-[acyl-carrier-protein] synthase I (EC 2.3.1.41); beta-ketoacyl-[acyl-carrier-protein] synthase II (EC 2.3.1.179). Genes: C7477_107175 (A0A318T3G3)
  a fatty acyl-[ACP] + malonyl-[ACP] + H(+) = a 3-oxoacyl-[ACP] + holo-[ACP] + CO2 [RHEA:22836]
  (9Z)-hexadecenoyl-[ACP] + malonyl-[ACP] + H(+) = 3-oxo-(11Z)-octadecenoyl-[ACP] + holo-[ACP] + CO2 [RHEA:55040]
Other members. Genes: acpP (C7477_107174, A0A318T1X1), C7477_108104 (A0A318T760)
